Pathway: Aldosterone synthesis and secretion - Camelus bactrianus (Bactrian camel)
KEGG pathway cbai04925
Organism: Camelus bactrianus (Bactrian camel) (Eukaryotes > Animals > Mammals > Artiodactyla)
The steps and any description are KEGG's general ones. This genome's genes are matched to them by orthology.
Class: Organismal Systems > Endocrine system

Aldosterone is a steroid hormone synthesized in and secreted from the outer layer of the adrenal cortex, the zona glomerulosa. Aldosterone plays an important role in the regulation of systemic blood pressure through the absorption of sodium and water. Angiotensin II (Ang II), potassium (K+) and adrenocorticotropin (ACTH) are the main extracellular stimuli which regulate aldosterone secretion. These physiological agonists all converge on two major intracellular signaling pathways: calcium (Ca2+) mobilization and an increase in cAMP production. The increase in cytosolic calcium levels activates calcium/calmodulin- dependent protein kinases (CaMK), and the increased cAMP levels stimulate the activity of cAMP-dependent protein kinase, or protein kinase A (PKA). The activated CaMK, and possibly PKA, activates transcription factors (NURR1 and NGF1B, CREB) to induce StAR and CYP11B2 expression, the early and late rate- limiting steps in aldosterone biosynthesis, respectively, thereby stimulating aldosterone secretion.

Interactions and regulation (reference wiring, genes placed by orthology):
AGT activates AGTR1.
AGTR1 activates GNAQ/GNA11.
GNAQ/GNA11 activates PLCB3 group (PLCB3, PLCB2, PLCB4, PLCB1).
PLCB3 group activates D-myo-Inositol 1,4,5-trisphosphate and Diacylglycerol.
PLCB3 group indirectly inhibits KCNK3/KCNK9.
D-myo-Inositol 1,4,5-trisphosphate activates ITPR1/ITPR2/ITPR3.
Diacylglycerol activates PRKCA group (PRKCA, PRKCB, PRKCG, PRKCE).
PRKCA group acts indirectly on PRKD2/PRKD1/PRKD3 (phosphorylation).
PRKD2/PRKD1/PRKD3 activates the complex of ATF1 + CREB1 group (CREB1, ATF2, ATF4, CREB3L2, CREB3, CREB3L4, CREB3L1, CREB3L3, CREB5, ATF6B) by phosphorylation.
Calcium cation activates CALM3 group (CALM3, CALML4, CALML6, CALM2, CALM1, 105074723 [CALM]).
CALM3 group activates CAMK1G group (CAMK1G, CAMK1, CAMK1D, CAMK2D, CAMK2A, CAMK2G, CAMK2B, CAMK4).
CAMK1G group activates the complex of ATF1 + CREB1 group by phosphorylation.
NR4A2 induces expression of STAR.
NR4A1 induces expression of STAR.
CREB1 group induces expression of STAR.
MC2R activates GNAS/105071802 [GNAS].
GNAS/105071802 [GNAS] activates ADCY1 group (ADCY1, ADCY2, ADCY3, ADCY4, ADCY5, ADCY6, ADCY7, ADCY8, ADCY9).
ADCY1 group activates 3',5'-Cyclic AMP.
3',5'-Cyclic AMP activates PRKACA/PRKACB.
PRKACA/PRKACB activates the complex of ATF1 + CREB1 group by phosphorylation.
NPPA activates NPR1.
NPR1 activates 3',5'-Cyclic GMP.
3',5'-Cyclic GMP activates PDE2A.

Genes:
105079257: 3 beta-hydroxysteroid dehydrogenase/Delta 5-->4-isomerase-like [K00070; EC 1.1.1.145, 5.3.3.1]
CYP11A1 (105069199): cholesterol side-chain cleavage enzyme, mitochondrial isoform X1 [K00498; EC 1.14.15.6]
CYP21A2 (105074032): steroid 21-hydroxylase isoform X1 [K00513; EC 1.14.14.16]
ATP1A3 (105062463): sodium/potassium-transporting ATPase subunit alpha-3 isoform X1 [K01539; EC 7.2.2.13]
105069515: sodium/potassium-transporting ATPase subunit alpha-2 isoform X1 [K01539; EC 7.2.2.13]
105069516: sodium/potassium-transporting ATPase subunit alpha-4 [K01539; EC 7.2.2.13]
ATP1A1 (105079466): sodium/potassium-transporting ATPase subunit alpha-1 [K01539; EC 7.2.2.13]
ATP1B3 (105066824): sodium/potassium-transporting ATPase subunit beta-3 [K01540]
ATP1B1 (105068071): sodium/potassium-transporting ATPase subunit beta-1 [K01540]
ATP1B4 (105075952): protein ATP1B4 isoform X1 [K01540]
ATP1B2 (105077514): sodium/potassium-transporting ATPase subunit beta-2 [K01540]
CALM3 (105062547): calmodulin [K02183]
CALML4 (105069522): calmodulin-like protein 4 [K02183]
CALML6 (105071194): LOW QUALITY PROTEIN: calmodulin-like protein 6 [K02183]
105074723: calmodulin-like [K02183]
CALM2 (105079032): calmodulin [K02183]
CALM1 (105079857): calmodulin [K02183]
PRKCA (105063941): protein kinase C alpha type [K02677; EC 2.7.11.13]
AGTR1 (105081270): type-1 angiotensin II receptor [K04166]
MC2R (105071474): melanocortin 2 receptor [K04200]
PRKACA (105068302): cAMP-dependent protein kinase catalytic subunit alpha isoform X1 [K04345; EC 2.7.11.11]
PRKACB (105075498): cAMP-dependent protein kinase catalytic subunit beta isoform X1 [K04345; EC 2.7.11.11]
ATF4 (105073101): cyclic AMP-dependent transcription factor ATF-4 [K04374]
ATF2 (105073454): cyclic AMP-dependent transcription factor ATF-2 [K04450]
NR4A1 (105076251): nuclear receptor subfamily 4 group A member 1 [K04465]
CAMK2D (105067142): calcium/calmodulin-dependent protein kinase type II subunit delta [K04515; EC 2.7.11.17]
CAMK2A (105074295): calcium/calmodulin-dependent protein kinase type II subunit alpha isoform X1 [K04515; EC 2.7.11.17]
CAMK2G (105075360): calcium/calmodulin-dependent protein kinase type II subunit gamma [K04515; EC 2.7.11.17]
CAMK2B (105080692): calcium/calmodulin-dependent protein kinase type II subunit beta [K04515; EC 2.7.11.17]
105071802: guanine nucleotide-binding protein G(s) subunit alpha [K04632]
GNAS (105071803): neuroendocrine secretory protein 55 [K04632]
GNAQ (105067298): guanine nucleotide-binding protein G(q) subunit alpha [K04634]
GNA11 (105078179): guanine nucleotide-binding protein subunit alpha-11 [K04635]
CACNA1C (105076642): voltage-dependent L-type calcium channel subunit alpha-1C [K04850]
CACNA1D (105079596): voltage-dependent L-type calcium channel subunit alpha-1D [K04851]
CACNA1F (105079415): voltage-dependent L-type calcium channel subunit alpha-1F isoform X1 [K04853]
CACNA1G (105064616): voltage-dependent T-type calcium channel subunit alpha-1G isoform X1 [K04854]
CACNA1H (105062388): voltage-dependent T-type calcium channel subunit alpha-1H [K04855]
CACNA1I (105073200): voltage-dependent T-type calcium channel subunit alpha-1I [K04856]
CACNA1S (105070011): voltage-dependent L-type calcium channel subunit alpha-1S [K04857]
KCNK3 (105063901): potassium channel subfamily K member 3 [K04914]
KCNK9 (105082988): potassium channel subfamily K member 9 [K04919]
ITPR1 (105074761): LOW QUALITY PROTEIN: inositol 1,4,5-trisphosphate receptor type 1 [K04958]
ITPR2 (105062304): inositol 1,4,5-trisphosphate receptor type 2 isoform X1 [K04959]
ITPR3 (105064212): inositol 1,4,5-trisphosphate receptor type 3 [K04960]
KCNJ5 (105071238): G protein-activated inward rectifier potassium channel 4 [K04999]
ATP2B1 (105067005): plasma membrane calcium-transporting ATPase 1 [K05850; EC 7.2.2.10]
ATP2B2 (105067459): plasma membrane calcium-transporting ATPase 2 [K05850; EC 7.2.2.10]
ATP2B4 (105074573): plasma membrane calcium-transporting ATPase 4 [K05850; EC 7.2.2.10]
ATP2B3 (105076090): LOW QUALITY PROTEIN: plasma membrane calcium-transporting ATPase 3 [K05850; EC 7.2.2.10]
PLCB3 (105070632): 1-phosphatidylinositol 4,5-bisphosphate phosphodiesterase beta-3 [K05858; EC 3.1.4.11]
PLCB2 (105077045): 1-phosphatidylinositol 4,5-bisphosphate phosphodiesterase beta-2 [K05858; EC 3.1.4.11]
PLCB4 (105082996): 1-phosphatidylinositol 4,5-bisphosphate phosphodiesterase beta-4 [K05858; EC 3.1.4.11]
PLCB1 (105082997): 1-phosphatidylinositol 4,5-bisphosphate phosphodiesterase beta-1 isoform X1 [K05858; EC 3.1.4.11]
CAMK4 (105082027): calcium/calmodulin-dependent protein kinase type IV [K05869; EC 2.7.11.17]
CREB1 (105072963): cyclic AMP-responsive element-binding protein 1 isoform X1 [K05870]
PRKD2 (105062551): serine/threonine-protein kinase D2 [K06070; EC 2.7.11.13]
PRKD1 (105075269): serine/threonine-protein kinase D1 [K06070; EC 2.7.11.13]
PRKD3 (105078969): serine/threonine-protein kinase D3 [K06070; EC 2.7.11.13]
LIPE (105062447): LOW QUALITY PROTEIN: hormone-sensitive lipase [K07188; EC 3.1.1.79]
ADCY1 (105080525): adenylate cyclase type 1 [K08041; EC 4.6.1.1]
ADCY2 (105081234): adenylate cyclase type 2 [K08042; EC 4.6.1.1]
ADCY3 (105063873): adenylate cyclase type 3 isoform X1 [K08043; EC 4.6.1.1]
ADCY4 (105068818): adenylate cyclase type 4 [K08044; EC 4.6.1.1]
ADCY5 (105081635): adenylate cyclase type 5 [K08045; EC 4.6.1.1]
ADCY6 (105076187): adenylate cyclase type 6 [K08046; EC 4.6.1.1]
ADCY7 (105074271): adenylate cyclase type 7 isoform X1 [K08047; EC 4.6.1.1]
ADCY8 (105082946): adenylate cyclase type 8 [K08048; EC 4.6.1.1]
ADCY9 (105064797): adenylate cyclase type 9 [K08049; EC 4.6.1.1]
NR4A2 (105081919): nuclear receptor subfamily 4 group A member 2 isoform X1 [K08558]
CAMK1G (105064502): calcium/calmodulin-dependent protein kinase type 1G isoform X1 [K08794; EC 2.7.11.17]
CAMK1 (105067434): calcium/calmodulin-dependent protein kinase type 1 [K08794; EC 2.7.11.17]
CAMK1D (105067998): calcium/calmodulin-dependent protein kinase type 1D [K08794; EC 2.7.11.17]
CREB5 (105082021): cyclic AMP-responsive element-binding protein 5 isoform X1 [K09047]
CREB3L2 (105063046): cyclic AMP-responsive element-binding protein 3-like protein 2 [K09048]
CREB3 (105067333): LOW QUALITY PROTEIN: cyclic AMP-responsive element-binding protein 3 [K09048]
CREB3L4 (105068196): cyclic AMP-responsive element-binding protein 3-like protein 4 isoform X1 [K09048]
CREB3L1 (105076770): cyclic AMP-responsive element-binding protein 3-like protein 1 [K09048]
CREB3L3 (105078379): cyclic AMP-responsive element-binding protein 3-like protein 3 [K09048]
ATF6B (105074031): cyclic AMP-dependent transcription factor ATF-6 beta [K09049]
ATF1 (105076229): cyclic AMP-dependent transcription factor ATF-1 [K09053]
AGT (105075087): angiotensinogen [K09821]
NPR1 (105068204): atrial natriuretic peptide receptor 1 [K12323; EC 4.6.1.2]
NPPA (105070962): natriuretic peptides A [K12334]
LDLR (105078333): low-density lipoprotein receptor isoform X1 [K12473]
DAGLA (105070187): sn1-specific diacylglycerol lipase alpha [K13806; EC 3.1.1.116]
DAGLB (105077374): sn1-specific diacylglycerol lipase beta [K13806; EC 3.1.1.116]
SCARB1 (105080678): scavenger receptor class B member 1 [K13885]
ORAI1 (105080629): calcium release-activated calcium channel protein 1 [K16056]
STAR (105062166): steroidogenic acute regulatory protein, mitochondrial [K16931]
PRKCE (105079021): protein kinase C epsilon type [K18050; EC 2.7.11.13]
PDE2A (105083343): cGMP-dependent 3',5'-cyclic phosphodiesterase [K18283; EC 3.1.4.17]
PRKCB (105073669): LOW QUALITY PROTEIN: protein kinase C beta type [K19662; EC 2.7.11.13]
PRKCG (105074322): protein kinase C gamma type [K19663; EC 2.7.11.13]
